Pathway: Propanoate metabolism - Pukyongiella litopenaei
KEGG pathway thas00640
Organism: Pukyongiella litopenaei (Prokaryotes > Bacteria > Alphaproteobacteria > Pukyongiella)
Genes are placed on KEGG's reference pathway by orthology. The organism may not use every step.
Class: Metabolism > Carbohydrate metabolism

Propanoyl-CoA metabolism, propanoyl-CoA => succinyl-CoA (module M00741, complete in this genome)
Step 1: Propanoyl-CoA => (S)-Methylmalonyl-CoA. ATP + Propanoyl-CoA + HCO3- <=> ADP + Orthophosphate + (S)-Methylmalonyl-CoA (R01859, EC 6.4.1.3). Catalysed by propionyl-CoA carboxylase alpha subunit: C6Y53_01470; propionyl-CoA carboxylase beta subunit: C6Y53_01490.
Step 2: (S)-Methylmalonyl-CoA <=> (R)-Methylmalonyl-CoA. (R)-Methylmalonyl-CoA <=> (S)-Methylmalonyl-CoA (R02765, EC 5.1.99.1). Catalysed by methylmalonyl-CoA/ethylmalonyl-CoA epimerase: mce (C6Y53_02540).
Step 3: (R)-Methylmalonyl-CoA <=> Succinyl-CoA (R00833, EC 5.4.99.2). Catalysed by methylmalonyl-CoA mutase: scpA (C6Y53_01455).

Further reactions
* Propenoyl-CoA <=> 3-Hydroxypropionyl-CoA. 3-Hydroxypropionyl-CoA <=> Propenoyl-CoA + H2O (R03045, EC 4.2.1.17). Catalysed by 3-hydroxyacyl-CoA dehydrogenase / enoyl-CoA hydratase / 3-hydroxybutyryl-CoA epimerase: C6Y53_09885, C6Y53_17575.
* 3-Oxopropanoate => Acetyl-CoA. 3-Oxopropanoate + CoA + NAD+ <=> Acetyl-CoA + CO2 + NADH + H+ (R00705, EC 1.2.1.18, 1.2.1.27). Catalysed by malonate-semialdehyde dehydrogenase (acetylating) / methylmalonate-semialdehyde dehydrogenase: C6Y53_16110.
* 3-Oxopropanoate => Acetyl-CoA. 3-Oxopropanoate + CoA + NADP+ <=> Acetyl-CoA + CO2 + NADPH + H+ (R00706, EC 1.2.1.18). Catalysed by malonate-semialdehyde dehydrogenase (acetylating) / methylmalonate-semialdehyde dehydrogenase: C6Y53_16110.
* Oxaloacetate + Propanoyl-CoA <=> 2-Methylcitrate. 2-Methylcitrate + CoA <=> Propanoyl-CoA + Oxaloacetate + H2O (R00931, EC 2.3.3.5). Catalysed by 2-methylcitrate synthase: C6Y53_15140.
* (Z)-But-2-ene-1,2,3-tricarboxylate <=> (2S,3R)-3-Hydroxybutane-1,2,3-tricarboxylate. (2S,3R)-3-Hydroxybutane-1,2,3-tricarboxylate <=> (Z)-But-2-ene-1,2,3-tricarboxylate + H2O (R04425, EC 4.2.1.99). Catalysed by aconitate hydratase A / 2-methylisocitrate dehydratase: acnA (C6Y53_16970).
* Propanoyl-CoA <=> Propionyladenylate. Propionyladenylate + CoA <=> AMP + Propanoyl-CoA (R00926, EC 6.2.1.1, 6.2.1.17). Catalysed by acetyl-CoA synthetase: acs (C6Y53_16505); propionyl-CoA synthetase: C6Y53_14315.
* Propionyladenylate <=> Propanoate. ATP + Propanoate <=> Diphosphate + Propionyladenylate (R01354, EC 6.2.1.1, 6.2.1.17). Catalysed by acetyl-CoA synthetase: acs; propionyl-CoA synthetase: C6Y53_14315.
* Propanoyl phosphate <=> Propanoyl-CoA. Propanoyl-CoA + Orthophosphate <=> Propanoyl phosphate + CoA (R00921, EC 2.3.1.8). Catalysed by phosphate acetyltransferase: C6Y53_15145, pta (C6Y53_15965).
* Thiamin diphosphate + 2-Oxobutanoate => 2-(alpha-Hydroxypropyl)thiamine diphosphate. 2-Oxobutanoate + Thiamin diphosphate <=> 2-(alpha-Hydroxypropyl)thiamine diphosphate + CO2 (R10996, EC 1.2.4.4). Catalysed by 2-oxoisovalerate dehydrogenase E1 component: C6Y53_06765.
* 2-(alpha-Hydroxypropyl)thiamine diphosphate + Enzyme N6-(lipoyl)lysine <=> Enzyme N6-(S-propyldihydrolipoyl)lysine + Thiamin diphosphate (R10997, EC 1.2.4.4). Catalysed by 2-oxoisovalerate dehydrogenase E1 component: C6Y53_06765.
* Enzyme N6-(dihydrolipoyl)lysine => Enzyme N6-(lipoyl)lysine. Enzyme N6-(dihydrolipoyl)lysine + NAD+ <=> Enzyme N6-(lipoyl)lysine + NADH + H+ (R07618, EC 1.8.1.4). Catalysed by dihydrolipoyl dehydrogenase: lpdA (C6Y53_06645), lpdA (C6Y53_13985), lpdA (C6Y53_17670).
* Propanoate <=> Propanoyl-CoA. Acetyl-CoA + Propanoate <=> Acetate + Propanoyl-CoA (R00928, EC 2.8.3.1). Catalysed by propionate CoA-transferase: C6Y53_02440.
* Propanoate <=> Propanoyl phosphate. ATP + Propanoate <=> ADP + Propanoyl phosphate (R01353, EC 2.7.2.1). Catalysed by acetate kinase: C6Y53_10730.
* Propenoyl-CoA => Propanoyl-CoA. Propanoyl-CoA + NADP+ <=> Propenoyl-CoA + NADPH + H+ (R00919, EC 1.3.1.-). Catalysed by acrylyl-CoA reductase (NADPH): C6Y53_11040.
* Acetyl-CoA => Malonyl-CoA. ATP + Acetyl-CoA + HCO3- <=> ADP + Orthophosphate + Malonyl-CoA (R00742, EC 6.4.1.2). Catalysed by acetyl-CoA carboxylase, biotin carboxylase subunit: accC (C6Y53_00365); acetyl-CoA carboxylase carboxyl transferase subunit alpha: C6Y53_00440; acetyl-CoA carboxylase carboxyl transferase subunit beta: C6Y53_05750; acetyl-CoA carboxylase biotin carboxyl carrier protein: accB (C6Y53_00360).
* (S)-Methylmalonate semialdehyde => Propanoyl-CoA. (S)-Methylmalonate semialdehyde + CoA + NAD+ <=> Propanoyl-CoA + CO2 + NADH + H+ (R00935, EC 1.2.1.27). Catalysed by malonate-semialdehyde dehydrogenase (acetylating) / methylmalonate-semialdehyde dehydrogenase: C6Y53_16110.
* Succinate <=> Succinyl-CoA. ATP + Succinate + CoA <=> ADP + Orthophosphate + Succinyl-CoA (R00405, EC 6.2.1.5). Catalysed by succinyl-CoA synthetase alpha subunit: sucD (C6Y53_06670); succinyl-CoA synthetase beta subunit: sucC (C6Y53_06685).
* Methylglyoxal => Hydroxyacetone. Methylglyoxal + NADH + H+ <=> Hydroxyacetone + NAD+ (R10718, EC 1.1.1.-). Catalysed by methylglyoxal reductase: C6Y53_07270.
* (S)-Lactate <=> Lactoyl-CoA. Lactoyl-CoA + Propanoate <=> (S)-Lactate + Propanoyl-CoA (R01449, EC 2.8.3.1). Catalysed by propionate CoA-transferase: C6Y53_02440.

Modules complete in this genome
* Propanoyl-CoA metabolism, propanoyl-CoA => succinyl-CoA (M00741)
